Chloroalkane and chloroalkene degradation in unclassified Bacteroidales (metagenomic species pangenome msp_0743)
Subsystem of Gut microbiome atlas model msp_0743, a genome-scale metabolic model of unclassified Bacteroidales (metagenomic species pangenome msp_0743). It holds 5 reactions.
The model file names no subsystems; reactions are grouped by the subsystem or pathway that their identifiers have in BiGG, VMH, KEGG or MetaCyc, so a group may be only a fragment of its pathway.

1. Chloroacetaldehyde:NAD+ oxidoreductase (rxn03598), EC 1.2.1.3
   H2O + NAD + 2-Chloroethanal → NADH + 2 H+ + Chloroacetic acid  (cytosol)

2. trans-3-Chloro-2-propene-1-ol:NAD+ oxidoreductase (rxn14054), EC 1.1.1.1
   NAD + trans-3-Chloro-2-propene-1-ol ⇌ NADH + H+ + 3-Chloroallyl aldehyde  (cytosol)

3. rxn03552, EC 1.2.1.3
   H2O + 3-Chloroallyl aldehyde → 3 H+ + trans-3-Chloroacrylic acid  (cytosol)

4. cis-3-Chloro-2-propene-1-ol:NAD+ oxidoreductase (rxn14089), EC 1.1.1.1
   NAD + cis-3-Chloro-2-propene-1-ol ⇌ NADH + H+ + cis-3-Chloroallyl aldehyde  (cytosol)

5. rxn06890, EC 1.2.1.3
   H2O + cis-3-Chloroallyl aldehyde → 3 H+ + cis-3-Chloroacrylic acid  (cytosol)